Organism: Virgibacillus halodenitrificans Bac324, genome GCF_003667805.1 (Bacilli); 8 of 9 orthologous groups of one pathway present.

- FolE2, GTP cyclohydrolase II (COG1469; EC 3.5.4.16): D9778_RS04970 (WP_121614968.1, 312 aa)
  GTP + H2O = 7,8-dihydroneopterin 3'-triphosphate + formate + H(+)
- NIF3, GTP cyclohydrolase II (COG0327; EC 3.5.4.16): D9778_RS06295 (WP_121615055.1, 370 aa)
  GTP + H2O = 7,8-dihydroneopterin 3'-triphosphate + formate + H(+)
- PhoA, Alkaline phosphatase (COG1785; EC 3.1.3.1): D9778_RS12760 (WP_121615723.1, 451 aa)
  a phosphate monoester + H2O = an alcohol + phosphate
- FolB, Dihydroneopterin aldolase (COG1539; EC 4.1.2.25): D9778_RS15335 (WP_060681965.1, 121 aa)
  7,8-dihydroneopterin = 6-hydroxymethyl-7,8-dihydropterin + glycolaldehyde
- FolK, 7,8-dihydro-6-hydroxymethylpterin-pyrophosphokinase (COG0801; EC 2.7.6.3): D9778_RS15330 (WP_060681966.1, 170 aa)
  6-hydroxymethyl-7,8-dihydropterin + ATP = (7,8-dihydropterin-6-yl)methyl diphosphate + AMP + H(+)
- FolP, Dihydropteroate synthase (COG0294; EC 2.5.1.15): D9778_RS15340 (WP_121615951.1, 278 aa)
  (7,8-dihydropterin-6-yl)methyl diphosphate + 4-aminobenzoate = 7,8-dihydropteroate + diphosphate
- FolC, Folylpolyglutamate synthase/Dihydrofolate synthase (COG0285; EC 6.3.2.12;EC 6.3.2.17): D9778_RS06910 (WP_121615099.1, 426 aa)
  7,8-dihydropteroate + L-glutamate + ATP = 7,8-dihydrofolate + ADP + phosphate + H(+); (6S)-5,6,7,8-tetrahydrofolyl-(gamma-L-Glu)(n) + L-glutamate + ATP = (6S)-5,6,7,8-tetrahydrofolyl-(gamma-L-Glu)(n+1) + ADP + phosphate + H(+)
- FolA, Dihydrofolate reductase (COG0262; EC 1.5.1.3): D9778_RS05175 (WP_019378430.1, 161 aa), D9778_RS14750 (WP_121615920.1, 189 aa)
  (6S)-5,6,7,8-tetrahydrofolate + NADP(+) = 7,8-dihydrofolate + NADPH + H(+)
Not found in this genome: FolE (COG0302)

Pathway or system: Folate biosynthesis.
